One subsystem of AGORA2 Coprococcus sp HPP0074, a genome-scale metabolic model of Coprococcus sp HPP0074, version 2.01: 4 reactions and 4 genes.

- proton + Oxaloacetate -> Carbon dioxide + Pyruvate in the cytosol. Oxaloacetate Decarboxylase (EC 1.1.1.38, 1.1.1.40, 4.1.1.-, 4.1.1.3), encoded by HMPREF1215_RS02425 or HMPREF1215_RS02420.
- ATP + D-glycerate -> 3-Phospho-D-glycerate + ADP + proton in the cytosol. ATP:(R)-Glycerate 3-Phosphotransferase Ec:2.7.1.31, encoded by HMPREF1215_RS11770.
- Isocitrate + Nicotinamide adenine dinucleotide phosphate <-> oxalatosuccinate(3-) + proton + Nicotinamide adenine dinucleotide phosphate - reduced in the cytosol. Isocitrate:NADP+ Oxidoreductase (Decarboxylating) Ec:1.1.1.42, encoded by HMPREF1215_RS03060.
- oxalatosuccinate(3-) + proton -> 2-Oxoglutarate + Carbon dioxide in the cytosol. Oxalosuccinate:NADP+ Oxidoreductase (Decarboxylating) Ec:1.1.1.42, encoded by HMPREF1215_RS03060.

Genes: HMPREF1215_RS02425, HMPREF1215_RS02420, HMPREF1215_RS03060, HMPREF1215_RS11770

Subsystem: Unassigned